Complex: Predicted complex EI24-RPN2-TM9SF3-TM9SF4 and others
Organism: Homo sapiens
Complex Portal accession: CPX-11712

Components:
1. EI24 (Etoposide-induced protein 2.4 homolog, UniProt O14681)
2. RPN2 (Dolichyl-diphosphooligosaccharide--protein glycosyltransferase subunit 2, UniProt P04844)
3. TM9SF4 (Transmembrane 9 superfamily member 4, UniProt Q92544)
4. TM9SF3 (Transmembrane 9 superfamily member 3, UniProt Q9HD45)
5. TMEM161A (Transmembrane protein 161A, UniProt Q9NX61)

hu.MAP: huMAP3_08952.1
Evidence: machine learning method evidence used in automatic assertion (ECO:0008004)